Organism: Xylona heveae TC161. Proteins placed by automatic annotation (unreviewed entries).

Sub-pathway: phenylpyruvate from prephenate
Step 1 of 1: prephenate dehydratase (EC 4.2.1.51). Genes: L228DRAFT_262351 (A0A165FSK5)
  prephenate + H(+) = 3-phenylpyruvate + CO2 + H2O [RHEA:21648]

Pathway: L-phenylalanine biosynthesis (amino-acid biosynthesis) in Xylona heveae TC161.
